Pathway: Antigen processing and presentation - Pteronotus mesoamericanus (Parnell's mustached bat)
KEGG pathway ppam04612
Organism: Pteronotus mesoamericanus (Parnell's mustached bat) (Eukaryotes > Animals > Mammals > Chiroptera)
Derived from the reference map by orthology, which does not show that the pathway is active here.
Class: Organismal Systems > Immune system

[Interactions and regulation (reference wiring, genes placed by orthology)]
IFNG activates PSME1/PSME2/PSME3.
TNF activates PSME1/PSME2/PSME3.
TAPBP binds 129066830 [MHC1] group (129066830 [MHC1], 129067302 [MHC1], 129067380 [MHC1], 129067407 [MHC1], 129067534 [MHC1], 129073400 [MHC1], 129082578 [MHC1], 129082579 [MHC1], 129082581 [MHC1], 129082582 [MHC1], 129082583 [MHC1], 129082586 [MHC1], 129082587 [MHC1], 129082589 [MHC1], 129082590 [MHC1], 129082591 [MHC1], 129082592 [MHC1], 129082596 [MHC1], 129082597 [MHC1], 129082598 [MHC1]) and TAP1/TAP2.
129066830 [MHC1] group changes state to 129066830 [MHC1] group.
129066830 [MHC1] group activates 129071919 [TRAV]/129071926 [TRAV] and 129084626 [KLRD1] group (129084626 [KLRD1], 129084628 [KLRD1], 129084614 [KLRC1], 129084615 [KLRC1], 129084616 [KLRC1], 129084617 [KLRC1], 129084618 [KLRC1], 129084619 [KLRC1], 129084620 [KLRC1], 129084621 [KLRC1], 129084743 [KLRC1], 129085022 [KLRC1], 129082485 [KIR2DS]).
CD8A/CD8B binds 129066830 [MHC1] group.
LGMN activates CD74.
CD74 changes state to CD74.
CTSB group (CTSB, CTSL, CTSS, 129076820 [CTSL], 129082206 [CTSL], 129082301 [CTSL], 129082379 [CTSL]) activates CD74.
129066985 [MHC2] group (129066985 [MHC2], 129066987 [MHC2], 129066989 [MHC2], 129067350 [MHC2], 129067351 [MHC2], 129067352 [MHC2], 129073401 [MHC2]) activates CD74.
CD4/129071444 [CD4] binds 129066985 [MHC2] group.
129066985 [MHC2] group activates 129071919 [TRAV]/129071926 [TRAV].
CIITA activates RFX5/RFXANK/RFXAP, CREB1 and NFYA group (NFYA, NFYB, NFYC, 129073564 [NFYB], 129079989 [NFYB]).
129066985 [MHC2] group changes state to 129066985 [MHC2] group.

[Genes]
CTSB (129072553): cathepsin B [K01363; EC 3.4.22.1]
129076820: LOW QUALITY PROTEIN: procathepsin L-like [K01365; EC 3.4.22.15]
CTSL (129078478): LOW QUALITY PROTEIN: procathepsin L [K01365; EC 3.4.22.15]
129082206: LOW QUALITY PROTEIN: procathepsin L-like [K01365; EC 3.4.22.15]
129082301: procathepsin L-like isoform X1 [K01365; EC 3.4.22.15]
129082379: procathepsin L [K01365; EC 3.4.22.15]
CTSS (129076822): cathepsin S [K01368; EC 3.4.22.27]
LGMN (129065818): legumain [K01369; EC 3.4.22.34]
TNF (129066972): tumor necrosis factor [K03156]
129063758: LOW QUALITY PROTEIN: heat shock cognate 71 kDa protein-like [K03283]
129066979: heat shock 70 kDa protein 1-like [K03283]
129067324: heat shock 70 kDa protein 1 [K03283]
HSPA8 (129075387): heat shock cognate 71 kDa protein [K03283]
129082353: LOW QUALITY PROTEIN: heat shock cognate 71 kDa protein-like [K03283]
129083074: LOW QUALITY PROTEIN: heat shock cognate 71 kDa protein-like [K03283]
129085414: LOW QUALITY PROTEIN: heat shock cognate 71 kDa protein-like [K03283]
129085732: LOW QUALITY PROTEIN: heat shock cognate 71 kDa protein-like [K03283]
129065155: LOW QUALITY PROTEIN: heat shock protein HSP 90-beta-like [K04079]
HSP90AA1 (129066210): heat shock protein HSP 90-alpha [K04079]
HSP90AB1 (129067491): heat shock protein HSP 90-beta [K04079]
129076239: LOW QUALITY PROTEIN: heat shock protein HSP 90-beta-like [K04079]
129076927: LOW QUALITY PROTEIN: heat shock protein HSP 90-beta-like [K04079]
129079949: heat shock protein HSP 90-beta-like [K04079]
129080730: heat shock protein HSP 90-beta-like [K04079]
129082282: LOW QUALITY PROTEIN: heat shock protein HSP 90-beta-like [K04079]
129083921: LOW QUALITY PROTEIN: heat shock protein HSP 90-beta-like [K04079]
129085846: LOW QUALITY PROTEIN: heat shock protein HSP 90-beta-like [K04079]
129085920: LOW QUALITY PROTEIN: heat shock protein HSP 90-beta-like [K04079]
IFNG (129076046): interferon gamma [K04687]
TAP1 (129067354): antigen peptide transporter 1 isoform X1 [K05653; EC 7.4.2.14]
TAP2 (129067353): antigen peptide transporter 2 [K05654; EC 7.4.2.14]
CREB1 (129080390): cyclic AMP-responsive element-binding protein 1 isoform X1 [K05870]
129071444: T-cell surface glycoprotein CD4 [K06454]
CD4 (129071445): LOW QUALITY PROTEIN: T-cell surface glycoprotein CD4 [K06454]
CD8A (129072135): T-cell surface glycoprotein CD8 alpha chain [K06458]
CD8B (129072134): T-cell surface glycoprotein CD8 beta chain [K06459]
CD74 (129066381): CD74 antigen [K06505]
129084626: killer cell lectin-like receptor subfamily D member 1 [K06516]
129084628: killer cell lectin-like receptor subfamily D member 1 [K06516]
129084614: killer cell lectin-like receptor subfamily C1 [K06541]
129084615: killer cell lectin-like receptor subfamily C1 [K06541]
129084616: killer cell lectin-like receptor subfamily C1 [K06541]
129084617: killer cell lectin-like receptor subfamily C1 [K06541]
129084618: killer cell lectin-like receptor subfamily C1 [K06541]
129084619: killer cell lectin-like receptor subfamily C1 [K06541]
129084620: killer cell lectin-like receptor subfamily C1 [K06541]
129084621: killer cell lectin-like receptor subfamily C1 [K06541]
129084743: killer cell lectin-like receptor subfamily C1 [K06541]
129085022: killer cell lectin-like receptor subfamily C1 [K06541]
PSME1 (129074153): proteasome activator complex subunit 1 isoform X1 [K06696]
PSME2 (129074056): proteasome activator complex subunit 2 [K06697]
PSME3 (129086882): proteasome activator complex subunit 3 [K06698]
129066830: patr class I histocompatibility antigen, A-126 alpha chain-like [K06751]
129067302: patr class I histocompatibility antigen, A-126 alpha chain-like [K06751]
129067380: LOW QUALITY PROTEIN: popy Class I histocompatibility antigen, A-1 alpha chain-like [K06751]
129067407: patr class I histocompatibility antigen, A-126 alpha chain-like [K06751]
129067534: saoe class I histocompatibility antigen, A alpha chain-like [K06751]
129073400: patr class I histocompatibility antigen, A-108 alpha chain-like [K06751]
129082578: class I histocompatibility antigen, Gogo-B*0201 alpha chain-like [K06751]
129082579: class I histocompatibility antigen, Gogo-B*0201 alpha chain-like [K06751]
129082581: class I histocompatibility antigen, Gogo-C*0202 alpha chain-like [K06751]
129082582: HLA class I histocompatibility antigen, alpha chain F-like [K06751]
129082583: patr class I histocompatibility antigen, A-126 alpha chain-like isoform X1 [K06751]
129082586: patr class I histocompatibility antigen, A-126 alpha chain-like [K06751]
129082587: HLA class I histocompatibility antigen, alpha chain G-like [K06751]
129082589: class I histocompatibility antigen, Gogo-C*0202 alpha chain-like [K06751]
129082590: class I histocompatibility antigen, Gogo-C*0202 alpha chain-like [K06751]
129082591: patr class I histocompatibility antigen, A-126 alpha chain-like [K06751]
129082592: HLA class I histocompatibility antigen, B alpha chain-like [K06751]
129082596: patr class I histocompatibility antigen, A-126 alpha chain-like [K06751]
129082597: class I histocompatibility antigen, Gogo-C*0202 alpha chain-like [K06751]
129082598: patr class I histocompatibility antigen, A-2 alpha chain-like isoform X1 [K06751]
129066985: LOW QUALITY PROTEIN: HLA class II histocompatibility antigen, DQ beta 1 chain-like [K06752]
129066987: HLA class II histocompatibility antigen, DM beta chain isoform X1 [K06752]
129066989: HLA class II histocompatibility antigen, DM alpha chain [K06752]
129067350: HLA class II histocompatibility antigen, DR alpha chain [K06752]
129067351: DLA class II histocompatibility antigen, DR-1 beta chain [K06752]
129067352: SLA class II histocompatibility antigen, DQ haplotype D alpha chain-like [K06752]
129073401: LOW QUALITY PROTEIN: HLA class II histocompatibility antigen, DP beta 1 chain-like [K06752]
129082485: killer cell immunoglobulin-like receptor 2DS [K07982]
CANX (129064999): calnexin [K08054]
B2M (129063934): beta-2-microglobulin [K08055]
PDIA3 (129064295): protein disulfide-isomerase A3 [K08056; EC 5.3.4.1]
CALR (129062532): calreticulin [K08057]
TAPBP (129067369): TAP binding protein (tapasin) [K08058]
IFI30 (129074843): interferon, gamma-inducible protein 30 [K08059]
CIITA (129083396): MHC class II transactivator [K08060; EC 2.7.11.1]
RFX5 (129062242): regulatory factor X 5 [K08061]
RFXANK (129074992): regulatory factor X-associated ankyrin-containing protein [K08062]
RFXAP (129081143): regulatory factor X-associated protein [K08063]
NFYA (129067441): nuclear transcription factor Y, alpha [K08064]
NFYB (129071369): nuclear transcription factor Y subunit beta [K08065]
129073564: nuclear transcription Y subunit beta [K08065]
129079989: nuclear transcription Y subunit beta [K08065]
NFYC (129069349): nuclear transcription factor Y, gamma [K08066]
HSPA4 (129066690): heat shock 70 kDa protein 4 isoform X1 [K09489]
HSPA5 (129079269): endoplasmic reticulum chaperone BiP [K09490; EC 5.6.1.10]
129071919: T cell receptor alpha chain V region [K10784]
129071926: T cell receptor alpha chain V region [K10784]
HSPA2 (129065965): heat shock-related 70 kDa protein 2 [K26598]
TAPBPL (129071420): tapasin-related protein [K28445]
